# Bladder cancer - Lutra lutra (Eurasian river otter)
KEGG pathway llv05219
Organism: Lutra lutra (Eurasian river otter) (Eukaryotes > Animals > Mammals > Carnivora)
Derived from the reference map by orthology, which does not show that the pathway is active here.
Class: Human Diseases > Cancer: specific types

The urothelium covers the luminal surface of almost the entire urinary tract, extending from the renal pelvis, through the ureter and bladder, to the proximal urethra. The majority of urothelial carcinoma are bladder carcinomas, and urothelial carcinomas of the renal pelvis and ureter account for only approximately 7% of the total. Urothelial tumours arise and evolve through divergent phenotypic pathways. Some tumours progress from urothelial hyperplasia to low-grade non-invasive superficial papillary tumours. More aggressive variants arise either from flat, high-grade carcinoma in situ (CIS) and progress to invasive tumours, or they arise de novo as invasive tumours. Low-grade papillary tumors frequently show a constitutive activation of the receptor tyrosine kinase-Ras pathway, exhibiting activating mutations in the HRAS and fibroblast growth factor receptor 3 (FGFR3) genes. In contrast, CIS and invasive tumors frequently show alterations in the TP53 and RB genes and pathways. Invasion and metastases are promoted by several factors that alter the tumour microenvironment, including the aberrant expression of E-cadherins (E-cad), matrix metalloproteinases (MMPs), angiogenic factors such as vascular endothelial growth factor (VEGF).

[Interactions and regulation (reference wiring, genes placed by orthology)]
* HRAS activates BRAF/RAF1/ARAF.
* BRAF/RAF1/ARAF activates MAP2K1/MAP2K2 by phosphorylation.
* MAP2K1/MAP2K2 activates MAPK1/MAPK3 by phosphorylation.
* MAPK1/MAPK3 activates RPS6KA5 by phosphorylation.
* FGFR3 acts indirectly on HRAS/KRAS/NRAS.
* HRAS/KRAS/NRAS activates BRAF/RAF1/ARAF.
* RASSF1 has lost its interaction with HRAS/KRAS/NRAS.
* DAPK1/DAPK3/DAPK2 has lost its interaction with MAPK1/MAPK3.
* CDKN2A has lost its interaction with MDM2.
* MDM2 inhibits TP53.
* CDKN1A has lost its interaction with the complex of CDK4 + CCND1.
* The complex of CDK4 + CCND1 phosphorylates RB1.
* CDKN2A has lost its interaction with the complex of CDK4 + CCND1.
* E2F1/E2F2/E2F3 dissociates from RB1.
* EGF activates ERBB2 and EGFR.

[Genes]
* 125078735: interstitial collagenase-like [K01388; EC 3.4.24.7]
* 125078737: interstitial collagenase-like [K01388; EC 3.4.24.7]
* MMP2 (125089554): 72 kDa type IV collagenase [K01398; EC 3.4.24.24]
* MMP9 (125109962): matrix metalloproteinase-9 isoform X1 [K01403; EC 3.4.24.35]
* CDK4 (125106397): cyclin-dependent kinase 4 isoform X1 [K02089; EC 2.7.11.22]
* HRAS (125078621): GTPase HRas isoform X1 [K02833]
* EGF (125093282): epidermal growth factor [K04357]
* EGFR (125080419): epidermal growth factor receptor [K04361; EC 2.7.10.1]
* BRAF (125080584): serine/threonine-protein kinase B-raf isoform X1 [K04365; EC 2.7.11.1]
* RAF1 (125108469): RAF proto-oncogene serine/threonine-protein kinase isoform X1 [K04366; EC 2.7.11.1]
* MAP2K1 (125105594): dual specificity mitogen-activated protein kinase kinase 1 isoform X1 [K04368; EC 2.7.12.2]
* MAP2K2 (125086704): dual specificity mitogen-activated protein kinase kinase 2 [K04369; EC 2.7.12.2]
* MAPK1 (125081690): mitogen-activated protein kinase 1 [K04371; EC 2.7.11.24]
* MAPK3 (125090203): mitogen-activated protein kinase 3 [K04371; EC 2.7.11.24]
* MYC (125098611): myc proto-oncogene protein [K04377]
* RPS6KA5 (125104128): ribosomal protein S6 kinase alpha-5 isoform X1 [K04445; EC 2.7.11.1]
* TP53 (125087037): cellular tumor antigen p53 isoform X1 [K04451]
* CCND1 (125078419): G1/S-specific cyclin-D1 [K04503]
* ERBB2 (125087205): receptor tyrosine-protein kinase erbB-2 [K05083; EC 2.7.10.1]
* FGFR3 (125093458): fibroblast growth factor receptor 3 isoform X1 [K05094; EC 2.7.10.1]
* VEGFA (125101605): uncharacterized protein LOC125101605 [K05448]
* 125089117: cadherin-1-like [K05689]
* 125089388: cadherin-1 [K05689]
* SRC (125108930): proto-oncogene tyrosine-protein kinase Src isoform X1 [K05704; EC 2.7.10.2]
* RB1 (125096420): retinoblastoma-associated protein [K06618]
* E2F3 (125102168): transcription factor E2F3 isoform X1 [K06620]
* CDKN2A (125083919): cyclin-dependent kinase inhibitor 2A [K06621]
* CDKN1A (125102743): cyclin-dependent kinase inhibitor 1A [K06625]
* MDM2 (125107551): E3 ubiquitin-protein ligase Mdm2 isoform X1 [K06643; EC 2.3.2.27]
* KRAS (125106241): GTPase KRas isoform X1 [K07827]
* NRAS (125098043): GTPase NRas [K07828]
* HBEGF (125100868): proheparin-binding EGF-like growth factor isoform X1 [K08523]
* DAPK1 (125083173): death-associated protein kinase 1 [K08803; EC 2.7.11.1]
* DAPK3 (125086749): death-associated protein kinase 3 [K08803; EC 2.7.11.1]
* DAPK2 (125105252): death-associated protein kinase 2 isoform X1 [K08803; EC 2.7.11.1]
* ARAF (125091395): serine/threonine-protein kinase A-Raf [K08845; EC 2.7.11.1]
* E2F2 (125097872): transcription factor E2F2 isoform X1 [K09389]
* RASSF1 (125079604): Ras association domain-containing protein 1 [K09850]
* CXCL8 (125094403): interleukin-8 [K10030]
* THBS1 (125104839): thrombospondin-1 [K16857]
* E2F1 (125109172): transcription factor E2F1 isoform X1 [K17454]
* UPK3A (125106403): uroplakin-3a [K19520]
